O-Antigen repeat unit biosynthesis - Buttiauxella selenatireducens
KEGG pathway bsel00542
Organism: Buttiauxella selenatireducens (Prokaryotes > Bacteria > Enterobacteria > Buttiauxella)
The steps and any description are KEGG's general ones. This genome's genes are matched to them by orthology.
Only part of this genome's gene assignments is listed here.
Class: Metabolism > Glycan biosynthesis and metabolism

[Genes]
wecA (RHD99_00875): UDP-GlcNAc:undecaprenyl-phosphate/decaprenyl-phosphate GlcNAc-1-phosphate transferase [K02851; EC 2.7.8.33, 2.7.8.35]
wecA (RHD99_22995): UDP-GlcNAc:undecaprenyl-phosphate/decaprenyl-phosphate GlcNAc-1-phosphate transferase [K02851; EC 2.7.8.33, 2.7.8.35]
